UDP-N-acetyl-alpha-D-glucosamine biosynthesis in Streptomyces nitrosporeus

Class: Nucleotide-sugar biosynthesis. Proteins placed by automatic annotation (unreviewed entries).

Sub-pathway: UDP-N-acetyl-alpha-D-glucosamine from N-acetyl-alpha-D-glucosamine 1-phosphate
Step 1 of 1: UDP-N-acetylglucosamine diphosphorylase (EC 2.7.7.23); glucosamine-1-phosphate N-acetyltransferase (EC 2.3.1.157). Genes: glmU (CP967_20445, A0A5J6FGD5)
  N-acetyl-alpha-D-glucosamine 1-phosphate + UTP + H(+) = UDP-N-acetyl-alpha-D-glucosamine + diphosphate [RHEA:13509]
  alpha-D-glucosamine 1-phosphate + acetyl-CoA = N-acetyl-alpha-D-glucosamine 1-phosphate + CoA + H(+) [RHEA:13725]
